Organism: Imtechella halotolerans K1. Proteins placed by automatic annotation (unreviewed entries).

Sub-pathway: protoheme from protoporphyrin-IX
Step 1 of 1: protoporphyrin ferrochelatase (EC 4.98.1.1); coproporphyrin ferrochelatase (EC 4.99.1.9). Genes: hemH (W5A_00325, I0WJ56)
  heme b + 2 H(+) = protoporphyrin IX + Fe(2+) [RHEA:22584]
  Fe-coproporphyrin III + 2 H(+) = coproporphyrin III + Fe(2+) [RHEA:49572]

Pathway: protoheme biosynthesis (porphyrin-containing compound metabolism) in Imtechella halotolerans K1.
